Organism: Stenotrophomonas terrae. Proteins placed by automatic annotation (unreviewed entries).

Sub-pathway: alpha-ribazole from 5,6-dimethylbenzimidazole
Step 1 of 2: nicotinate-nucleotide--dimethylbenzimidazole phosphoribosyltransferase (EC 2.4.2.21). Genes: cobT (ABB27_07605, A0A0R0CG05)
  5,6-dimethylbenzimidazole + nicotinate beta-D-ribonucleotide = alpha-ribazole 5'-phosphate + nicotinate + H(+) [RHEA:11196]

Pathway: alpha-ribazole biosynthesis (nucleoside biosynthesis) in Stenotrophomonas terrae.
